Phytohormone action > auxin > transport > auxin efflux transporter (PILS)
Cucumis sativus, MapMan bin assignment (MapMan store resource 536)

Identifier: 11.2.4.2
Parent bin: Phytohormone action > auxin > transport

Genes assigned to this bin (6):
csav3_4g037660 csav3_3g000170 csav3_3g000160 csav3_3g000190 csav3_4g027450 csav3_5g028500
